Organism: Mus musculus (translated from human by orthology)

Regulation collected from pathway and interaction resources:
Signalling regulators without a cited paper, each activates [this gene product]: Ppara [SPIKE, Wang]; Rxra, Rxrb, Rxrg [Wang]
Ppara (Peroxisome proliferator-activated receptor alpha) induces transcription of [this gene product] [ExTRI, GEREDB, KEGG, NTNU.Curated, RegNetwork, TRED, DoRothEA confidence A; PMID 11101007, 11950789, 12127257, 12829994, 16357043, 16552476, 16675513, 17405874, 19366684, 20594415, 9354589]
Jun (Transcription factor Jun) induces transcription of [this gene product] [ExTRI, GEREDB, NTNU.Curated; PMID 17481938]
Pou2f1 induces transcription of [this gene product] [ExTRI, GEREDB, NTNU.Curated; PMID 17481938]

Target: Cyp4a12b
Identifier: A2A974
Protein name: Cytochrome P450 4A12B